Organism: Actinoplanes regularis. Proteins placed by automatic annotation (unreviewed entries).

Sub-pathway: menaquinol from 1,4-dihydroxy-2-naphthoate
Step 2 of 2: demethylmenaquinone methyltransferase (EC 2.1.1.163). Genes: menG (SAMN06264365_11194, A0A239CDA6)
  a 2-demethylmenaquinol + S-adenosyl-L-methionine = a menaquinol + S-adenosyl-L-homocysteine + H(+) [RHEA:42640]

Not placed at a step:
Member: futalosine hydrolase (EC 3.2.2.26). Genes: mqnB (SAMN06264365_111199, A0A239CJW2)
  futalosine + H2O = dehypoxanthine futalosine + hypoxanthine [RHEA:25904]
Member: aminodeoxyfutalosine synthase (EC 2.5.1.120). Genes: mqnE (SAMN06264365_11172, A0A239CCL9)
  3-[(1-carboxyvinyl)-oxy]benzoate + S-adenosyl-L-methionine + H2O = 6-amino-6-deoxyfutalosine + hydrogencarbonate + L-methionine + H(+) [RHEA:33075]
Member: cyclic dehypoxanthinyl futalosine synthase (EC 1.21.98.1). Genes: mqnC (SAMN06264365_11192, A0A239CBK3)
  dehypoxanthine futalosine + S-adenosyl-L-methionine = cyclic dehypoxanthinylfutalosinate + 5'-deoxyadenosine + L-methionine + H(+) [RHEA:33083]
Member: 5,8-dihydroxy-2-naphthoate synthase (EC 4.1.99.29). Genes: mqnD (SAMN06264365_111193, A0A239CJI7)
  cyclic dehypoxanthinylfutalosinate = 1,4-dihydroxy-6-naphthoate + dihydroxyacetone [RHEA:33087]
Member: chorismate dehydratase (EC 4.2.1.151). Genes: mqnA (SAMN06264365_11186, A0A239CDE0)
  chorismate = 3-[(1-carboxyvinyl)-oxy]benzoate + H2O [RHEA:40051]
Other members. Genes: SAMN06264365_11684 (A0A239ESE3)

Pathway: menaquinone biosynthesis (quinol/quinone metabolism) in Actinoplanes regularis.
